Sec pathway in Persephonella marina EX-H1

Genome GCF_000021565.1 (Aquificota); 7 of 9 orthologous groups present.

- SecA, Preprotein translocase subunit SecA (COG0653): PERMA_RS07540 (WP_012675677.1, 937 aa)
- SecE, Preprotein translocase subunit SecE (COG0690): PERMA_RS05870 (WP_012675921.1, 62 aa)
- SecG, Protein translocase subunit SecG (COG1314): PERMA_RS05200 (WP_012675528.1, 103 aa)
- SecY, Preprotein translocase subunit SecY (COG0201): PERMA_RS06035 (WP_012675275.1, 430 aa)
- Srp, Signal recognition particle GTPase Srp/Ffh (COG0541): PERMA_RS07105 (WP_012675777.1, 442 aa)
- FtsY, Signal recognition particle GTPase FtsY (COG0552): PERMA_RS00505 (WP_012675543.1, 304 aa)
- YidC, Membrane protein insertase Oxa1/YidC/SpoIIIJ (COG0706): PERMA_RS00980 (WP_012675216.1, 537 aa)
Not found in this genome: SecB (COG1952), Oxa1 (COG1422)
